# Cellular respiration > oxidative phosphorylation > NADH dehydrogenase complex > non-core modules > component NduFS5

Organism: Citrus clementina
Source: MapMan bin assignment (PLAZA 5.0)

Genes assigned to this bin (1):
- LOC18045435 (NADH dehydrogenase [ubiquinone] iron-sulfur protein 5-B)

Identifier: 2.4.1.4.4
Parent bin: Cellular respiration > oxidative phosphorylation > NADH dehydrogenase complex > non-core modules
